Organism: Monilinia fructigena. Proteins placed by automatic annotation (unreviewed entries).

Sub-pathway: acetoacetate from (S)-3-hydroxy-3-methylglutaryl-CoA
Step 1 of 1: hydroxymethylglutaryl-CoA lyase (EC 4.1.3.4). Genes: DID88_000905 (A0A395IYI6)
  (3S)-3-hydroxy-3-methylglutaryl-CoA = acetoacetate + acetyl-CoA [RHEA:24404]

Pathway: (S)-3-hydroxy-3-methylglutaryl-CoA degradation (metabolic intermediate metabolism) in Monilinia fructigena.
